Chlorophyll cycle

Organism: Digitaria exilis
Source: Plant Reactome R-DEX-1119320; GO: chlorophyll cycle (GO:0033354)

Inferred computationally, by protein orthology, from the curated rice pathway; names of forms and residue numbers follow that pathway's proteins.

Parent pathway: Cofactor biosyntheses

Steps:

(1) chlorophyll a+diphosphate->chlorophyllide a+phytyl-PP
Equation: chlorophyll a + PPi => chlorophyllide a + phytyl-PP
Location: plastid stroma
Where:
  phytyl-PP = (E)-3,7,11,15-tetramethylhexadec-2-en-1-yl diphosphate